Organism: Ditibartonella apis. Proteins placed by automatic annotation (unreviewed entries).

Sub-pathway: XMP from IMP
Step 1 of 1: IMP dehydrogenase (EC 1.1.1.205). Genes: guaB (PEB0149_007960, A0A1R0F8T5)
  IMP + NAD(+) + H2O = XMP + NADH + H(+) [RHEA:11708]

Pathway: XMP biosynthesis via de novo pathway (purine metabolism) in Ditibartonella apis.
